Tricarboxylic acid cycle in Pantoea alhagi

Class: Carbohydrate metabolism. Proteins placed by automatic annotation (unreviewed entries).

Sub-pathway: succinate from succinyl-CoA (ligase route)
Step 1 of 1: succinate--CoA ligase (ADP-forming) (EC 6.2.1.5); succinate--CoA ligase (GDP-forming) (EC 6.2.1.4). Genes: sucD (B1H58_01075, A0A1W6B0X2), sucC (B1H58_01080, A0A1W6B0X3)
  succinate + ATP + CoA = succinyl-CoA + ADP + phosphate [RHEA:17661]
  GTP + succinate + CoA = succinyl-CoA + GDP + phosphate [RHEA:22120]

Sub-pathway: fumarate from succinate (eukaryal route)
Step 1 of 1: succinate dehydrogenase (EC 1.3.5.1). Genes: B1H58_01100 (A0A1W6B0X9)
  a quinone + succinate = fumarate + a quinol [RHEA:40523]

Sub-pathway: (S)-malate from fumarate
Step 1 of 1: fumarate hydratase (EC 4.2.1.2). Genes: fumC (B1H58_17845, A0A1W6B9F3)
  (S)-malate = fumarate + H2O [RHEA:12460]

Sub-pathway: oxaloacetate from (S)-malate (quinone route)
Step 1 of 1: malate dehydrogenase (quinone) (EC 1.1.5.4). Genes: mqo (B1H58_06685, A0A1W6B3W0), mqo (B1H58_17585, A0A1W6B970)
  (S)-malate + a quinone = a quinol + oxaloacetate [RHEA:46012]

Sub-pathway: isocitrate from oxaloacetate
Step 1 of 2: citrate synthase (unknown stereospecificity) (EC 2.3.3.16); citrate (Si)-synthase (EC 2.3.3.1). Genes: B1H58_01115 (A0A1W6B0X8)
  oxaloacetate + acetyl-CoA + H2O = citrate + CoA + H(+) [RHEA:16845]
Step 2 of 2: aconitate hydratase (EC 4.2.1.3). Genes: B1H58_16920 (A0A1W6B954)
  citrate = D-threo-isocitrate [RHEA:10336]

Not placed at a step:
Other members. Genes: B1H58_01105 (A0A1W6B0X5)
